Organism: Acidovorax delafieldii 2AN. Proteins placed by automatic annotation (unreviewed entries).

Sub-pathway: UDP-alpha-D-glucuronate from UDP-alpha-D-glucose
Step 1 of 1: UDP-glucose 6-dehydrogenase (EC 1.1.1.22). Genes: AcdelDRAFT_1138 (C5T2K8), AcdelDRAFT_3869 (C5TAD9)
  UDP-alpha-D-glucose + 2 NAD(+) + H2O = UDP-alpha-D-glucuronate + 2 NADH + 3 H(+) [RHEA:23596]

Pathway: UDP-alpha-D-glucuronate biosynthesis (nucleotide-sugar biosynthesis) in Acidovorax delafieldii 2AN.
